MapMan bin: Redox homeostasis > thiol-based redox regulation > thioredoxin activities > H-type thioredoxin
Species: Oryza sativa ssp. indica
Database: MapMan bin assignment (PLAZA 5.0)
Identifier: 10.4.3.2
Parent bin: Redox homeostasis > thiol-based redox regulation > thioredoxin activities

Genes assigned to this bin (9):
OsR498G0100225200.01, OsR498G0307222000.01, OsR498G0409326800.01, OsR498G0509823000.01, OsR498G0511051600.01, OsR498G0713649800.01, OsR498G0713666200.01, OsR498G0917409600.01, OsR498G1221308500.01
